A KEGG organism pathway
Organism: Labeo rohita (rohu) (Eukaryotes > Animals > Fishes > Cypriniformes)
Genes are placed on KEGG's reference pathway by orthology. The organism may not use every step.

[Interactions and regulation (reference wiring, genes placed by orthology)]
- tgfbr1b group (tgfbr1b, tgfbr1a, tgfbr2l, tgfbr2b) phosphorylates smad2/smad3a/smad3b.
- The complex of sh3kbp1 + sh3gl2b group (sh3gl2b, sh3gl3b, sh3gl2a, sh3gl3a, sh3gl1b, sh3gl1a, sh3glb1a, sh3glb1b, sh3glb2b, sh3glb2a) + cbl/cblb/cblc binds egfra group (egfra, pdgfra, fgfr2, fgfr3, fgfr4, igf1rb, igf1ra, 127156110 [EGFR]).
- The complex of epn3a group (epn3a, epn2, epn3b, epn1a, epn1b) + eps15l1a/eps15/eps15l1b binds egfra group.
- The complex of clta group (clta, cltb, cltcl1, cltca, cltcb) + ap2a1 group (ap2a1, ap2b1, ap2m1a, ap2m1b, ap2s1) binds ehd2a.
- cbl group (cbl, cblb, cblc, nedd4a, nedd4l, mdm2, traf6, rnf41, itchb, itcha, smurf2, smurf1, 127156081 [WWP1]) ubiquitinates egfra group.
- The complex of ldlrap1b group (ldlrap1b, ldlrap1a, 127162411 [LDLRAP1], si:dkey-71h2.2) + dab2/si:ch211-204c21.1 binds ldlra.
- The complex of grk1a group (grk1a, grk1b, grk7a, grk7b, grk3, grk6, grk4, grk5l, grk5) + arrb2b/arrb2a/arrb1 phosphorylates cxcr1 group (cxcr1, cxcr4a, cxcr4b, 127173530 [CCR5], 127173539 [CCR5], 127173547 [CCR5], 127173548 [CCR5], 127177904 [CCR5], 127170499 [CXCR2], 127171165 [CXCR2]).
- rhoac group (rhoac, rhoca, rhoaa, rhoab, 127157396 [RHOA]) binds il2rb group (il2rb, il2rga, il2rgb, 127153297 [IL2RG], 127153303 [IL2RG]).
- src phosphorylates cav1 group (cav1, cav4b, cav2, cav4a, cav3, 127166884 [CAV2]).
- ehd3 binds 127169750 [RBSN].
- 127169750 [RBSN] binds rab4a and ehd1b/ehd1a.
- rab4a binds rufy2/rufy1.
- ehd1b/ehd1a binds rab11fip1a group (rab11fip1a, rab11fip5a, rab11fip5b, 127175192 [RAB11FIP1_2_5]).
- rab11fip1a group binds rab11al group (rab11al, rab11a, rab11bb, rab11ba).
- vps45 binds 127169750 [RBSN].
- chmp5b/chmp5a binds vps4a/vps4b/127154153 [VPS4].
- vps4a/vps4b/127154153 [VPS4] binds vta1.
- chmp7 binds chmp4ba/chmp4bb/chmp4c.
- chmp4ba/chmp4bb/chmp4c binds pdcd6ip.
- chmp1a/chmp1b binds the complex of vps4a/vps4b/127154153 [VPS4] + vta1 and chmp2a/chmp2bb/chmp2ba.
- hgs binds stam2/stam.
- mvb12a/mvb12ba/mvb12bb binds pdcd6ip.

[Genes]
- pip5k1ca (127154013): phosphatidylinositol 4-phosphate 5-kinase type-1 gamma isoform X1 [K00889; EC 2.7.1.68]
- pip5k1bb (127169818): phosphatidylinositol 4-phosphate 5-kinase type-1 beta [K00889; EC 2.7.1.68]
- pip5k1ba (127172275): phosphatidylinositol-4-phosphate 5-kinase, type I, beta a isoform X1 [K00889; EC 2.7.1.68]
- pip5k1ab (127178390): phosphatidylinositol 4-phosphate 5-kinase type-1 alpha isoform X1 [K00889; EC 2.7.1.68]
- pip5k1cb (127178528): phosphatidylinositol-4-phosphate 5-kinase, type I, gamma b isoform X1 [K00889; EC 2.7.1.68]
- pip5k1aa (127181997): phosphatidylinositol-4-phosphate 5-kinase, type I, alpha, a isoform X1 [K00889; EC 2.7.1.68]
- grk1a (127161399): rhodopsin kinase GRK1 [K00909; EC 2.7.11.14]
- grk1b (127164674): rhodopsin kinase GRK1b [K00909; EC 2.7.11.14]
- grk7a (127172979): rhodopsin kinase grk7a [K00909; EC 2.7.11.14]
- grk7b (127180913): rhodopsin kinase grk7-b [K00909; EC 2.7.11.14]
- grk3 (127171804): beta-adrenergic receptor kinase 2 [K00910; EC 2.7.11.15]
- pld1b (127155946): phospholipase D1 [K01115; EC 3.1.4.4]
- pld2 (127165554): phospholipase D2 [K01115; EC 3.1.4.4]
- si:ch211-168k14.2 (127170502): phospholipase D1 isoform X1 [K01115; EC 3.1.4.4]
- pld1a (127179532): phospholipase D1a [K01115; EC 3.1.4.4]
- dnm1b (127165284): dynamin-1 isoform X1 [K01528; EC 3.6.5.5]
- dnm1a (127166065): dynamin-1a isoform X1 [K01528; EC 3.6.5.5]
- dnm3b (127173135): dynamin-3 isoform X1 [K01528; EC 3.6.5.5]
- dnm3a (127183183): dynamin 1/3 [K01528; EC 3.6.5.5]
- hrasa (127156808): HRas proto-oncogene, GTPase a [K02833]
- hrasb (127168650): HRas proto-oncogene, GTPase b [K02833]
- traf6 (127168474): TNF receptor-associated factor 6 [K03175; EC 2.3.2.27]
- 127158896: heat shock 70 kDa protein [K03283]
- 127158906: heat shock 70 kDa protein 1 [K03283]
- 127163081: heat shock 70 kDa protein-like [K03283]
- 127163131: LOW QUALITY PROTEIN: heat shock 70 kDa protein-like [K03283]
- hspa1b (127169183): LOW QUALITY PROTEIN: heat shock 70 kDa protein-like [K03283]
- hspa8 (127171678): heat shock cognate 71 kDa protein [K03283]
- hsc70 (127177124): heat shock cognate 71 kDa protein [K03283]
- hspa8b (127177156): heat shock protein family A (Hsp70) member 8b [K03283]
- 127173530: C-C chemokine receptor type 2-like [K04180]
- 127173539: C-C chemokine receptor type 2-like [K04180]
- 127173547: C-C chemokine receptor type 2-like [K04180]
- 127173548: C-C chemokine receptor type 2-like isoform X1 [K04180]
- 127177904: C-C chemokine receptor type 5-like [K04180]
- cxcr4a (127166295): C-X-C chemokine receptor type 4a [K04189]
- cxcr4b (127171224): C-X-C chemokine receptor type 4b [K04189]
- pard3aa (127155537): partitioning defective protein 3 [K04237]
- pard3ab (127175811): partitioning defective protein 3 [K04237]
- 127156110: epidermal growth factor receptor [K04361; EC 2.7.10.1]
- egfra (127176285): epidermal growth factor receptor [K04361; EC 2.7.10.1]
- pdgfra (127183147): platelet-derived growth factor receptor alpha [K04363; EC 2.7.10.1]
- tgfbr2l (127170683): TGF-beta receptor type-2 [K04388; EC 2.7.11.30]
- tgfbr2b (127178642): TGF-beta receptor type-2 [K04388; EC 2.7.11.30]
- cdc42l2 (127154286): cell division cycle 42 like 2 [K04393]
- cdc42 (127173196): cell division control protein 42 homolog isoform X1 [K04393]
- cdc42l (127178154): cell division cycle 42, like [K04393]
- arrb2b (127167890): arrestin, beta 2b isoform X1 [K04439]
- arrb2a (127172054): arrestin, beta 2a isoform X1 [K04439]
- arrb1 (127177447): beta-arrestin-1 [K04439]
- smad2 (127172601): mothers against decapentaplegic homolog 2 isoform X1 [K04500]
- rhoac (127154872): rho-related GTP-binding protein RhoA-C [K04513]
- 127157396: rho-related GTP-binding protein RhoA-B-like isoform X1 [K04513]
- rhoca (127166810): ras homolog family member Ca [K04513]
- rhoaa (127169411): rho-related GTP-binding protein RhoA-A [K04513]
- rhoab (127169606): rho-related GTP-binding protein RhoA-B [K04513]
- clta (127169370): clathrin light chain A isoform X1 [K04644]
- cltb (127176223): clathrin light chain B isoform X1 [K04645]
- cltcl1 (127169710): clathrin heavy chain 1 isoform X1 [K04646]
- cltca (127171628): clathrin, heavy chain a (Hc) isoform X1 [K04646]
- cltcb (127176971): clathrin, heavy chain b (Hc) isoform X1 [K04646]
- tgfbr1b (127155753): TGF-beta receptor type-1b [K04674; EC 2.7.11.30]
- tgfbr1a (127178174): TGF-beta receptor type-1a [K04674; EC 2.7.11.30]
- smurf2 (127162802): E3 ubiquitin-protein ligase SMURF2 [K04678; EC 2.3.2.26]
- smurf1 (127162912): E3 ubiquitin-protein ligase SMURF1 isoform X1 [K04678; EC 2.3.2.26]
- zfyve16 (127171964): MAD, mothers against decapentaplegic interacting protein [K04679]
- zfyve9b (127172846): MAD, mothers against decapentaplegic interacting protein [K04679]
- zfyve9a (127175462): MAD, mothers against decapentaplegic interacting protein [K04679]
- stam2 (127170870): signal transducing adapter molecule 2 [K04705]
- stam (127174457): signal transducing adapter molecule 1 [K04705]
- cbl (127177006): E3 ubiquitin-protein ligase CBL isoform X1 [K04707; EC 2.3.2.27]
- 127170499: C-X-C chemokine receptor type 1 [K05050]
- 127171165: C-X-C chemokine receptor type 1-like [K05050]
- cxcr1 (127171243): C-X-C chemokine receptor type 1 [K05050]
- il2rb (127163129): interleukin-2 receptor subunit beta [K05069]
- 127153297: cytokine receptor common subunit gamma-like isoform X1 [K05070]
- 127153303: cytokine receptor common subunit gamma-like isoform X1 [K05070]
- il2rga (127172529): interleukin 2 receptor, gamma a [K05070]
- il2rgb (127176610): interleukin 2 receptor, gamma b [K05070]
- igf1rb (127167905): LOW QUALITY PROTEIN: insulin-like growth factor 1b receptor [K05087; EC 2.7.10.1]
- igf1ra (127180463): insulin-like growth factor 1a receptor [K05087; EC 2.7.10.1]
- fgfr2 (127175355): fibroblast growth factor receptor 2 isoform X1 [K05093; EC 2.7.10.1]
- fgfr3 (127175122): LOW QUALITY PROTEIN: fibroblast growth factor receptor 3 [K05094; EC 2.7.10.1]
- fgfr4 (127152664): fibroblast growth factor receptor 4 [K05095; EC 2.7.10.1]
- itchb (127154652): itchy E3 ubiquitin protein ligase b [K05632; EC 2.3.2.26]
- itcha (127166767): itchy E3 ubiquitin protein ligase a [K05632; EC 2.3.2.26]
- 127156081: NEDD4-like E3 ubiquitin-protein ligase WWP1 [K05633; EC 2.3.2.26]
- src (127154786): proto-oncogene tyrosine-protein kinase Src isoform X1 [K05704; EC 2.7.10.2]
- git1 (127177099): ARF GTPase-activating protein GIT1 isoform X1 [K05737]
- arpc5b (127151794): actin-related protein 2/3 complex subunit 5b [K05754]
- arpc5lb (127165620): actin related protein 2/3 complex, subunit 5-like, b isoform X1 [K05754]
- arpc5la (127170279): actin related protein 2/3 complex, subunit 5-like, a [K05754]
- arpc5a (127179829): actin-related protein 2/3 complex subunit 5a [K05754]
- arpc4 (127167186): actin-related protein 2/3 complex subunit 4 [K05755]
- arpc4l (127173336): actin related protein 2/3 complex, subunit 4, like [K05755]
- arpc3 (127152653): actin-related protein 2/3 complex subunit 3 [K05756]
- zgc:86896 (127156406): actin-related protein 2/3 complex subunit 1A-A [K05757]
- arpc1a (127162688): actin-related protein 2/3 complex subunit 1A [K05757]
- arpc1b (127162689): actin-related protein 2/3 complex subunit 1B [K05757]
- arpc2 (127171178): actin-related protein 2/3 complex subunit 2 [K05758]
- prkci (127180725): LOW QUALITY PROTEIN: protein kinase C iota type [K06069; EC 2.7.11.13]
- pard6b (127154832): partitioning defective protein 6 [K06093]
- pard6ga (127178279): partitioning defective protein 6 [K06093]
- pard6a (127181042): partitioning defective protein 6 [K06093]
- pard6gb (127181610): partitioning defective protein 6 [K06093]
- cav1 (127157123): caveolin-1 [K06278]
- tfr1b (127155643): transferrin receptor 1b isoform X1 [K06503]
- tfr1a (127174763): transferrin receptor 1a [K06503]
- igf2r (127182828): LOW QUALITY PROTEIN: cation-independent mannose-6-phosphate receptor [K06564]
- mdm2 (127164122): E3 ubiquitin-protein ligase Mdm2 isoform X1 [K06643; EC 2.3.2.27]
- 127158529: H-2 class I histocompatibility antigen, Q9 alpha chain [K06751]
- 127158539: class I histocompatibility antigen, F10 alpha chain [K06751]
- 127161652: HLA class I histocompatibility antigen, A alpha chain isoform X1 [K06751]
- si:dkey-16l2.16 (127163539): ras-related protein Rab-35 [K07876]
- rab35a (127165690): ras-related protein Rab-35 [K07876]
- rab35b (127170141): ras-related protein Rab-35b [K07876]
- rab4a (127175523): ras-related protein Rab-4A [K07879]
- rab5ab (127178892): RAB5A, member RAS oncogene family, b [K07887]
- rab5aa (127181597): RAB5A, member RAS oncogene family, a [K07887]
- rab5b (127171018): ras-related protein Rab-5B [K07888]
- rab5c (127155639): ras-related protein Rab-5C [K07889]
- rab22a (127166470): ras-related protein Rab-22A [K07891]
- rab31 (127176526): ras-related protein Rab-31 [K07891]
- rab7b (127169619): ras-related protein Rab-7b [K07897; EC 3.6.5.2]
- zgc:100918 (127172142): ras-related protein rab7-like [K07897; EC 3.6.5.2]
- si:dkey-13a21.4 (127173325): ras-related protein rab7 isoform X1 [K07897; EC 3.6.5.2]
- rab7a (127173335): ras-related protein Rab-7a [K07897; EC 3.6.5.2]
- rab8a (127179845): ras-related protein Rab-8A [K07901]
- rab10 (127182498): ras-related protein Rab-10 [K07903]
- rab11al (127178332): RAB11a, member RAS oncogene family, like [K07904]
- rab11a (127180737): ras-related protein Rab-11A [K07904]
- rab11bb (127151981): RAB11B, member RAS oncogene family, b [K07905]
- rab11ba (127154034): RAB11B, member RAS oncogene family, a [K07905]
- arf1 (127152777): ADP-ribosylation factor 1 [K07937]
- arf2b (127155909): ADP-ribosylation factor 2b [K07937]
- arf2a (127162524): ADP-ribosylation factor 2a [K07937]
- arf3a (127155086): ADP-ribosylation factor 3a [K07938]
- arf3b (127166962): ADP-ribosylation factor 3b [K07938]
- arf4a (127172922): ADP-ribosylation factor 4 [K07939]
- 127172923: ADP-ribosylation factor 4 [K07939]
- 127172924: ADP-ribosylation factor 4-like [K07939]
- 127172926: uncharacterized protein LOC127172926 [K07939]
- arf5 (127180714): ADP-ribosylation factor 5 [K07939]
- zgc:77650 (127180715): ADP-ribosylation factor 4 [K07939]
- arf6b (127179581): ADP-ribosylation factor 6b [K07941]
- arf6a (127183235): ADP-ribosylation factor 6a [K07941]
- grk6 (127152267): G protein-coupled receptor kinase 6 [K08291; EC 2.7.11.16]
- grk4 (127163290): G protein-coupled receptor kinase 4 isoform X1 [K08291; EC 2.7.11.16]
- grk5l (127169339): G protein-coupled receptor kinase 5 isoform X1 [K08291; EC 2.7.11.16]
- grk5 (127172196): G protein-coupled receptor kinase 5 isoform X1 [K08291; EC 2.7.11.16]
- dnajc6 (127166359): putative tyrosine-protein phosphatase auxilin isoform X1 [K09526]
- capza1a (127167117): F-actin-capping protein subunit alpha-1a [K10364]
- capza1b (127169571): F-actin-capping protein subunit alpha-1b [K10364]
- capzb (127153764): F-actin-capping protein subunit beta isoform X1 [K10365]
- kif5ba (127159010): kinesin-1 heavy chain [K10396; EC 5.6.1.3]
- kif5ab (127166968): kinesin heavy chain [K10396; EC 5.6.1.3]
- kif5c (127171402): kinesin heavy chain [K10396; EC 5.6.1.3]
- kif5aa (127171475): kinesin family member 5Aa isoform X1 [K10396; EC 5.6.1.3]
- kif5bb (127174081): kinesin-1 heavy chain [K10396; EC 5.6.1.3]
- nedd4a (127180426): E3 ubiquitin-protein ligase NEDD4-like isoform X1 [K10591; EC 2.3.2.26]
- sh3gl2b (127155030): SH3 domain containing GRB2 like 2b, endophilin A1 [K11247]
- sh3gl3b (127156862): endophilin-A3b isoform X1 [K11247]
- sh3gl2a (127167252): SH3 domain containing GRB2 like 2a, endophilin A1 [K11247]
- sh3gl3a (127168652): endophilin-A3a isoform X1 [K11247]
- sh3gl1b (127169440): SH3-domain GRB2-like 1b isoform X1 [K11247]
- sh3gl1a (127181624): SH3-domain GRB2-like 1a isoform X1 [K11247]
- sh3glb1a (127156059): endophilin-B1a [K11248]
- sh3glb1b (127180007): endophilin-B1b isoform X1 [K11248]
- ap2a1 (127163589): AP-2 complex subunit alpha-2 isoform X1 [K11824]
- ap2b1 (127165152): AP-2 complex subunit beta [K11825]
- ap2m1a (127177980): AP-2 complex subunit mu-A [K11826]
- ap2m1b (127180578): AP-2 complex subunit mu-B [K11826]
- ap2s1 (127177432): AP-2 complex subunit sigma [K11827]
- usp8 (127157457): LOW QUALITY PROTEIN: ubiquitin carboxyl-terminal hydrolase 8 [K11839; EC 3.4.19.12]
- stambpb (127169584): STAM binding protein b [K11866; EC 3.4.19.12]
- stambpa (127172155): STAM-binding protein-like A [K11866; EC 3.4.19.12]
- rnf41 (127154795): E3 ubiquitin-protein ligase NRDP1 [K11981; EC 2.3.2.27]
- hgs (127162851): hepatocyte growth factor-regulated tyrosine kinase substrate isoform X1 [K12182]
- tsg101a (127156924): tumor susceptibility 101a [K12183]
- tsg101b (127168591): tumor susceptibility gene 101 protein [K12183]
- vps28 (127182360): vacuolar protein sorting-associated protein 28 homolog [K12184]
- vps37a (127157606): vacuolar protein sorting-associated protein 37A [K12185]
- vps37d (127164759): vacuolar protein sorting-associated protein 37D [K12185]
- vps37ba (127165852): VPS37B subunit of ESCRT-I a [K12185]
- vps37c (127166924): vacuolar protein sorting-associated protein 37C [K12185]
- vps37bb (127172329): VPS37B subunit of ESCRT-I b [K12185]
- 127177655: vacuolar protein sorting-associated protein 37C [K12185]
- mvb12a (127164021): LOW QUALITY PROTEIN: multivesicular body subunit 12A [K12186]
- mvb12ba (127165474): multivesicular body subunit 12Ba isoform X1 [K12186]
- mvb12bb (127170189): multivesicular body subunit 12Bb [K12186]
- snf8 (127174546): vacuolar-sorting protein SNF8 [K12188]
- vps25 (127173666): vacuolar protein-sorting-associated protein 25 [K12189]
- vps36 (127172129): vacuolar protein-sorting-associated protein 36 [K12190]
- chmp2a (127174061): charged multivesicular body protein 2a [K12191]
- chmp2bb (127170858): charged multivesicular body protein 2b [K12192]
- chmp2ba (127171361): charged multivesicular body protein 2Ba [K12192]
- chmp3 (127179953): charged multivesicular body protein 3 [K12193]
- chmp4ba (127166619): charged multivesicular body protein 4b [K12194]
- chmp4bb (127169361): charged multivesicular body protein 4c [K12194]
- chmp6a (127163105): charged multivesicular body protein 6 isoform X1 [K12195]
- chmp6b (127174016): charged multivesicular body protein 6 [K12195]
- 127154153: vacuolar protein sorting-associated protein 4B [K12196]
- vps4a (127156655): vacuolar protein sorting-associated protein 4A [K12196]
- vps4b (127182771): vacuolar protein sorting-associated protein 4B isoform X1 [K12196]
- chmp1a (127161978): charged multivesicular body protein 1a [K12197]
- chmp1b (127165064): charged multivesicular body protein 1b [K12197]
- chmp5b (127168190): charged multivesicular body protein 5 [K12198]
- chmp5a (127173017): charged multivesicular body protein 5 [K12198]
- vta1 (127183154): vacuolar protein sorting-associated protein VTA1 homolog [K12199]
- pdcd6ip (127181462): programmed cell death 6-interacting protein isoform X1 [K12200]
- ehd2a (127165681): EH domain-containing protein 2 [K12469]
- sh3kbp1 (127155659): SH3 domain-containing kinase-binding protein 1 isoform X1 [K12470]
- epn3a (127157224): epsin-3 isoform X1 [K12471]
- epn2 (127160811): epsin-2 isoform X1 [K12471]
- epn3b (127163261): epsin-3 isoform X1 [K12471]
- epn1a (127178845): epsin-1 isoform X1 [K12471]
- epn1b (127182299): epsin-1 isoform X1 [K12471]
- eps15l1a (127153365): epidermal growth factor receptor substrate 15-like 1 isoform X1 [K12472]
- eps15 (127169569): epidermal growth factor receptor substrate 15 isoform X1 [K12472]
- eps15l1b (127180233): epidermal growth factor receptor substrate 15-like 1 isoform X1 [K12472]
- ldlra (127155434): low density lipoprotein receptor a [K12473]
- 127162411: low density lipoprotein receptor adapter protein 1-like [K12474]
- ldlrap1b (127175046): low density lipoprotein receptor adapter protein 1b isoform X1 [K12474]
- ldlrap1a (127181335): low density lipoprotein receptor adapter protein 1a isoform X1 [K12474]
- si:dkey-71h2.2 (127182840): low density lipoprotein receptor adapter protein 1-B isoform X1 [K12474]
- dab2 (127165329): disabled homolog 2 isoform X1 [K12475]
- si:ch211-204c21.1 (127165889): LOW QUALITY PROTEIN: disabled homolog 2 [K12475]
- ehd3 (127182714): EH domain-containing protein 3 [K12476]
- ehd4 (127179813): EH domain-containing protein 4 [K12477]
- eea1 (127180695): early endosome antigen 1 isoform X1 [K12478]
- vps45 (127182313): vacuolar protein sorting-associated protein 45 [K12479]
- rabep1 (127164754): rab GTPase-binding effector protein 1 isoform X1 [K12480]
- 127169750: rabenosyn-5 isoform X1 [K12481]
- rufy2 (127175280): RUN and FYVE domain-containing protein 2 isoform X1 [K12482]
- rufy1 (127176028): RUN and FYVE domain-containing protein 1 [K12482]
- ehd1b (127171811): EH domain-containing protein 1b [K12483]
- ehd1a (127176245): EH domain-containing protein 1a [K12483]
- rab11fip1a (127169671): rab11 family-interacting protein 1 [K12484]
- 127175192: rab11 family-interacting protein 2 isoform X1 [K12484]
- rab11fip5a (127175246): uncharacterized protein rab11fip5a isoform X1 [K12484]
- rab11fip5b (127175848): rab11 family-interacting protein 1 isoform X1 [K12484]
- rab11fip4a (127163053): rab11 family-interacting protein 4A isoform X1 [K12485]
- rab11fip4b (127166534): rab11 family-interacting protein 4B isoform X1 [K12485]
- smap1 (127174811): stromal membrane-associated protein 1 isoform X1 [K12486]
- smap2 (127181932): stromal membrane-associated protein 2 isoform X1 [K12486]
- git2a (127165295): ARF GTPase-activating protein GIT2a isoform X1 [K12487]
- git2b (127171753): ARF GTPase-activating protein GIT2b isoform X1 [K12487]
- asap1b (127155671): arf-GAP with SH3 domain, ANK repeat and PH domain-containing protein 1 isoform X1 [K12488]
- unm_sa1614 (127172677): arf-GAP with SH3 domain, ANK repeat and PH domain-containing protein 2 isoform X1 [K12488]
- asap1a (127178617): arf-GAP with SH3 domain, ANK repeat and PH domain-containing protein 1a isoform X1 [K12488]
- asap2a (127179301): arf-GAP with SH3 domain, ANK repeat and PH domain-containing protein 2a isoform X1 [K12488]
- asap3 (127179555): arf-GAP with SH3 domain, ANK repeat and PH domain-containing protein 3 isoform X1 [K12488]
- asap2b (127182852): arf-GAP with SH3 domain, ANK repeat and PH domain-containing protein 2b [K12488]
- 127153594: arf-GAP with coiled-coil, ANK repeat and PH domain-containing protein 2 isoform X1 [K12489]
- acap3a (127154781): arf-GAP with coiled-coil, ANK repeat and PH domain-containing protein 3 isoform X1 [K12489]
- acap1 (127167880): arf-GAP with coiled-coil, ANK repeat and PH domain-containing protein 1 [K12489]
- acap3b (127172981): arf-GAP with coiled-coil, ANK repeat and PH domain-containing protein 3b [K12489]
- zgc:162872 (127177575): LOW QUALITY PROTEIN: BAR_ACAPs and ArfGap_ACAP domain-containing protein [K12489]
- arap3 (127176504): arf-GAP with Rho-GAP domain, ANK repeat and PH domain-containing protein 3 isoform X1 [K12490]
- agap3 (127155421): arf-GAP with GTPase, ANK repeat and PH domain-containing protein 3 isoform X1 [K12491]
- agap1 (127166515): arf-GAP with GTPase, ANK repeat and PH domain-containing protein 1 isoform X1 [K12491]
- arfgap1 (127173033): ADP-ribosylation factor GTPase-activating protein 1 isoform X1 [K12492]
- arfgap3 (127164479): ADP-ribosylation factor GTPase-activating protein 3 isoform X1 [K12493]
- arfgap2 (127180672): ADP-ribosylation factor GTPase-activating protein 2 isoform X1 [K12493]
- 127157484: PH and SEC7 domain-containing protein 1 [K12494]
- 127165628: PH and SEC7 domain-containing protein 2 [K12494]
- psd3l (127171591): PH and SEC7 domain-containing protein 1 isoform X1 [K12494]
- psda (127175278): uncharacterized protein psda [K12494]
- psd2 (127175897): PH and SEC7 domain-containing protein 2 [K12494]
- iqsec1a (127154433): LOW QUALITY PROTEIN: IQ motif and Sec7 domain ArfGEF 1a [K12495]
- iqsec3a (127163876): IQ motif and SEC7 domain-containing protein 3 isoform X1 [K12495]
- 127169374: IQ motif and SEC7 domain-containing protein 2 isoform X1 [K12495]
- iqsec2b (127169479): IQ motif and SEC7 domain-containing protein 1 isoform X1 [K12495]
- iqsec1b (127173393): IQ motif and SEC7 domain-containing protein 1 isoform X1 [K12495]
- iqsec3b (127180883): IQ motif and SEC7 domain-containing protein 3 isoform X1 [K12495]
- bin1b (127166594): myc box-dependent-interacting protein 1b isoform X1 [K12562]
- bin1a (127171112): LOW QUALITY PROTEIN: myc box-dependent-interacting protein 1 [K12562]
- amph (127181694): amphiphysin isoform X1 [K12562]
- cav4b (127154980): caveolin-2 [K12958]
- cav2 (127157124): caveolin-2 [K12958]
- 127166884: caveolin-2-like [K12958]
- cav4a (127173361): caveolin-2 [K12958]
- cav3 (127166885): caveolin-3 [K12959]
- nedd4l (127152134): E3 ubiquitin-protein ligase NEDD4-like isoform X1 [K13305; EC 2.3.2.26]
- rtbdn (127163416): retbindin [K13649]
- folr (127177634): folate receptor [K13649]
- pip5kl1 (127165605): phosphatidylinositol-4-phosphate 5-kinase-like protein 1 [K13712; EC 2.7.1.68]
- chmp7 (127169519): charged multivesicular body protein 7 [K15053]
- zgc:101810 (127168026): actin-related protein 2 [K17260]
- actr2b (127174872): actin-related protein 2-B [K17260]
- actr2a (127183134): actin-related protein 2-A [K17260]
- agap2 (127154668): arf-GAP with GTPase, ANK repeat and PH domain-containing protein 2 isoform X1 [K17848]
- snx1a (127156464): sorting nexin-1a [K17917]
- snx1b (127168707): sorting nexin-1 [K17917]
- snx2 (127169981): sorting nexin-2 [K17917]
- snx12 (127152564): sorting nexin-12 [K17918]
- snx3 (127182813): sorting nexin-3 [K17918]
- snx4 (127171004): sorting nexin-4 [K17919]
- si:dkey-28n18.9 (127167179): sorting nexin-5 [K17920]
- snx5 (127175525): sorting nexin-5 [K17920]
- snx6 (127180056): sorting nexin-6 [K17920]
- 127152444: arf-GAP with Rho-GAP domain, ANK repeat and PH domain-containing protein 1 isoform X1 [K18439]
- arap1a (127165871): arf-GAP with Rho-GAP domain, ANK repeat and PH domain-containing protein 1 isoform X1 [K18439]
- 127177619: arf-GAP with Rho-GAP domain, ANK repeat and PH domain-containing protein 1 isoform X1 [K18439]
- arap2 (127168385): arf-GAP with Rho-GAP domain, ANK repeat and PH domain-containing protein 2 [K18440]
- cyth1a (127157564): cytohesin-1a isoform X1 [K18441]
- cyth3b (127162564): cytohesin-3 isoform X1 [K18441]
- cyth4a (127163169): cytohesin-3 [K18441]
- cyth4b (127167333): cytohesin 4b [K18441]
- cyth1b (127174068): cytohesin-1b isoform X1 [K18441]
- cyth3a (127174136): cytohesin-3 [K18441]
- cyth2 (127178023): cytohesin-2 [K18441]
- arfgef2 (127154578): brefeldin A-inhibited guanine nucleotide-exchange protein 2 [K18442]
- arfgef1 (127155882): brefeldin A-inhibited guanine nucleotide-exchange protein 1 isoform X1 [K18442]
- gbf1 (127174891): Golgi-specific brefeldin A-resistance guanine nucleotide exchange factor 1 isoform X1 [K18443]
- wash1 (127180991): WASH complex subunit 1 [K18461]
- washc2c (127175165): LOW QUALITY PROTEIN: WASH complex subunit 2A [K18462]
- washc3 (127164103): WASH complex subunit 3 [K18463]
- washc5 (127179007): WASH complex subunit 5 [K18464]
- washc4 (127156925): LOW QUALITY PROTEIN: WASH complex subunit 4 [K18465]
- vps26bl (127172298): LOW QUALITY PROTEIN: vacuolar protein sorting-associated protein 26B-like [K18466]
- vps26a (127175551): vacuolar protein sorting-associated protein 26A [K18466]
- vps26b (127177281): vacuolar protein sorting-associated protein 26B [K18466]
- vps29 (127152652): vacuolar protein sorting-associated protein 29 [K18467]
- vps35 (127167547): vacuolar protein sorting-associated protein 35 [K18468]
- actr3b (127155699): actin-related protein 3B isoform X1 [K18584]
- actr3 (127157239): actin-related protein 3 [K18584]
- prkcz (127170059): protein kinase C zeta type isoform X1 [K18952; EC 2.7.11.13]
- sparta (127171570): spartin [K19366]
- spg21 (127168893): maspardin [K19367]
- zfyve27 (127170428): protrudin [K19368]
- wipf1b (127166746): WAS/WASL-interacting protein family member 1 [K19475]
- wipf1a (127171312): WAS/WASL-interacting protein family member 1a isoform X1 [K19475]
- wipf2a (127172658): WAS/WASL-interacting protein family member 2 [K19475]
- wipf2b (127182165): WAS/WASL-interacting protein family member 2b [K19475]
- wipf3 (127182168): WAS/WASL-interacting protein family member 3 [K19475]
- ist1 (127168537): vacuolar protein sorting-associated protein IST1 [K19476]
- sh3glb2b (127165607): endophilin-B2b isoform X1 [K21269]
- sh3glb2a (127169785): endophilin-B2a isoform X1 [K21269]
- cblb (127171620): E3 ubiquitin-protein ligase CBL-B [K22517; EC 2.3.2.27]
- cblc (127178863): E3 ubiquitin-protein ligase CBL-C [K22518; EC 2.3.2.27]
- dnm2b (127154785): LOW QUALITY PROTEIN: dynamin-2 [K23484; EC 3.6.5.5]
- dnm2a (127163564): dynamin-3 isoform X1 [K23484; EC 3.6.5.5]
- smad3a (127168307): mothers against decapentaplegic homolog 3a isoform X1 [K23605]
- smad3b (127180610): mothers against decapentaplegic homolog 3b isoform X1 [K23605]
- wasla (127156491): WASP like actin nucleation promoting factor a isoform X1 [K23612]
- waslb (127164375): WASP like actin nucleation promoting factor b isoform X1 [K23612]
- chmp4c (127155686): charged multivesicular body protein 4c [K24782]

Name of this pathway: Endocytosis - Labeo rohita (rohu)
KEGG pathway lroh04144
Class: Cellular Processes > Transport and catabolism
